Organism: Acholeplasma oculi. Proteins placed by automatic annotation (unreviewed entries).

Sub-pathway: FAD from FMN
Step 1 of 1: FAD synthase (EC 2.7.7.2); riboflavin kinase (EC 2.7.1.26). Genes: ribF (Aocu_09180, A0A061AH95)
  FMN + ATP + H(+) = FAD + diphosphate [RHEA:17237]
  riboflavin + ATP = FMN + ADP + H(+) [RHEA:14357]

Pathway: FAD biosynthesis (cofactor biosynthesis) in Acholeplasma oculi.
